Dimethylallyl diphosphate biosynthesis in Rhodobacter aestuarii

Class: Isoprenoid biosynthesis. Proteins placed by automatic annotation (unreviewed entries).

Sub-pathway: dimethylallyl diphosphate from (2E)-4-hydroxy-3-methylbutenyl diphosphate
Step 1 of 1: 4-hydroxy-3-methylbut-2-enyl diphosphate reductase (EC 1.17.7.4). Genes: ispH (SAMN05421580_104231, A0A1N7LQ90)
  dimethylallyl diphosphate + 2 oxidized [2Fe-2S]-[ferredoxin] + H2O = (2E)-4-hydroxy-3-methylbut-2-enyl diphosphate + 2 reduced [2Fe-2S]-[ferredoxin] + 2 H(+) [RHEA:24825]
  isopentenyl diphosphate + 2 oxidized [2Fe-2S]-[ferredoxin] + H2O = (2E)-4-hydroxy-3-methylbut-2-enyl diphosphate + 2 reduced [2Fe-2S]-[ferredoxin] + 2 H(+) [RHEA:24488]

Sub-pathway: dimethylallyl diphosphate from isopentenyl diphosphate
Step 1 of 1: isopentenyl-diphosphate Delta-isomerase (EC 5.3.3.2). Genes: idi (SAMN05421580_10488, A0A1N7LHZ6), idi (SAMN05421580_10627, A0A1N7MKJ9)
  isopentenyl diphosphate = dimethylallyl diphosphate [RHEA:23284]
